Organism: Roseibium hamelinense. Proteins placed by automatic annotation (unreviewed entries).

Member: phosphogluconate dehydratase (EC 4.2.1.12). Genes: edd (JM93_01284, A0A562TAS2)
  6-phospho-D-gluconate = 2-dehydro-3-deoxy-6-phospho-D-gluconate + H2O [RHEA:17277]

Pathway: Entner-Doudoroff pathway (carbohydrate metabolism) in Roseibium hamelinense.
